Pathway: Monobactam biosynthesis - Gordonibacter pamelaeae
KEGG pathway gpa00261
Organism: Gordonibacter pamelaeae (Prokaryotes > Bacteria > Actinomycetota > Gordonibacter)
Derived from the reference map by orthology, which does not show that the pathway is active here.
Class: Metabolism > Biosynthesis of other secondary metabolites

[Reactions]
- L-Aspartate => 4-Phospho-L-aspartate. ATP + L-Aspartate <=> ADP + 4-Phospho-L-aspartate (R00480, EC 2.7.2.4). Catalysed by aspartate kinase: GPA_09120.
- Pyruvate + L-Aspartate 4-semialdehyde => (2S,4S)-4-Hydroxy-2,3,4,5-tetrahydrodipicolinate. L-Aspartate 4-semialdehyde + Pyruvate <=> (2S,4S)-4-Hydroxy-2,3,4,5-tetrahydrodipicolinate + H2O (R10147, EC 4.3.3.7). Catalysed by 4-hydroxy-tetrahydrodipicolinate synthase: GPA_03480, GPA_21690.
- (2S,4S)-4-Hydroxy-2,3,4,5-tetrahydrodipicolinate => 2,3,4,5-Tetrahydrodipicolinate. 2,3,4,5-Tetrahydrodipicolinate + NAD+ + H2O <=> (2S,4S)-4-Hydroxy-2,3,4,5-tetrahydrodipicolinate + NADH + H+ (R04198, EC 1.17.1.8). Catalysed by 4-hydroxy-tetrahydrodipicolinate reductase: GPA_10100.
- (2S,4S)-4-Hydroxy-2,3,4,5-tetrahydrodipicolinate => 2,3,4,5-Tetrahydrodipicolinate. 2,3,4,5-Tetrahydrodipicolinate + NADP+ + H2O <=> (2S,4S)-4-Hydroxy-2,3,4,5-tetrahydrodipicolinate + NADPH + H+ (R04199, EC 1.17.1.8). Catalysed by 4-hydroxy-tetrahydrodipicolinate reductase: GPA_10100.

[Other genes on the map]
- GPA_09110: aspartate semialdehyde dehydrogenase [K00133; EC 1.2.1.11]
